Organism: Mus musculus (translated from human by orthology)

Regulation collected from pathway and interaction resources:
1. Ttn (Titin) acts on [this gene product] [HINT, HPRD, Lit-BM-17, PhosphoPoint; PMID 14583192, 23414517]
2. Signalling regulators without a cited paper, each activates [this gene product]: Csnk2a2 [Wang]
3. Ddit3 (DDIT3 upstream open reading frame protein) represses transcription of [this gene product] [ExTRI, GEREDB, SIGNOR, TRRUST, DoRothEA confidence D; PMID 15826945, 19299913]
4. Ddit3 (DNA damage-inducible transcript 3 protein) represses transcription of [this gene product] [ExTRI, GEREDB, SIGNOR, TRRUST, DoRothEA confidence D; PMID 15826945, 19299913]
5. Nkx2-5 (Homeobox protein Nkx-2.5) induces transcription of [this gene product] [ExTRI, SIGNOR; PMID 10477291, 9043061]
6. Tp53 (Cellular tumor antigen p53) induces transcription of [this gene product] [ExTRI, TRRUST, DoRothEA confidence D; PMID 20599664, 22016770]
7. Ar (Androgen receptor) regulates transcription of [this gene product] [HTRIdb; PMID 20610535]
8. Smad2 (SMAD family member 2) induces transcription of [this gene product] [TFactS; PMID 11139470]
9. Smad3 (SMAD family member 3) induces transcription of [this gene product] [RegNetwork, TFactS, TRED, DoRothEA confidence A; PMID 11139470]
10. Smad6 (SMAD family member 6) represses transcription of [this gene product] [TFactS; PMID 11139470]
11. Znf804a (Zinc finger protein 804A) induces transcription of [this gene product] [SIGNOR; PMID 23434502]
12. Binding partners, no direction known: Mypn [HINT, HPRD, Lit-BM-17; PMID 11309420, 14583192]

Target: Ankrd1
Identifier: Q9CR42
Protein name: Ankyrin repeat domain-containing protein 1